A KEGG organism pathway
Organism: Catenibacterium mitsuokai (Prokaryotes > Bacteria > other Bacillota > Catenibacterium)
Genes are placed on KEGG's reference pathway by orthology. The organism may not use every step.

[Interactions and regulation (reference wiring, genes placed by orthology)]
* ptsP activates NQ499_10855 [ptsH]/NQ499_12640 [ptsH] by phosphorylation.
* NQ499_10855 [ptsH]/NQ499_12640 [ptsH] activates NQ499_00290 [crr], nagE, the complex of NQ499_10125 [malX] + NQ499_00290 [crr], NQ499_01235 [scrA], NQ499_05440 [bglF], the complex of NQ499_00160 [lacE] + NQ499_00155 [lacF], the complex of NQ499_00990 [celB] group (NQ499_00990 [celB], NQ499_01085 [celB], NQ499_04485 [celB], NQ499_11810 [celB]) + NQ499_04480 [celA] group (NQ499_04480 [celA], NQ499_07255 [celA], NQ499_07605 [celA], NQ499_07955 [celA], NQ499_11815 [celA], NQ499_12835 [celA]) + NQ499_03215 [celC]/NQ499_04475 [celC]/NQ499_11820 [celC], the complex of NQ499_01105 [manZ]/NQ499_05510 [manZ] + NQ499_01100 [manY]/NQ499_05505 [manY] + NQ499_11425 [manXa]/NQ499_05500 [manX], NQ499_02815 [agaF] and the complex of NQ499_10280 [gfrD]/NQ499_11410 [gfrD] + NQ499_10285 [gfrC]/NQ499_11415 [gfrC] + NQ499_10290 [gfrB]/NQ499_11420 [gfrB] + NQ499_01110 [gfrA]/NQ499_10295 [gfrA] by phosphorylation.
* NQ499_00290 [crr] is linked to D-Glucose 6-phosphate (relation type not given).
* The complex of NQ499_01105 [manZ]/NQ499_05510 [manZ] + NQ499_01100 [manY]/NQ499_05505 [manY] + NQ499_11425 [manXa]/NQ499_05500 [manX] is linked to D-Mannose 6-phosphate (relation type not given).
* nagE is linked to N-Acetyl-D-glucosamine 6-phosphate (relation type not given).
* The complex of NQ499_10125 [malX] + NQ499_00290 [crr] is linked to Maltose 6'-phosphate/D-Glucose 6-phosphate (relation type not given).
* The complex of NQ499_10280 [gfrD]/NQ499_11410 [gfrD] + NQ499_10285 [gfrC]/NQ499_11415 [gfrC] + NQ499_10290 [gfrB]/NQ499_11420 [gfrB] + NQ499_01110 [gfrA]/NQ499_10295 [gfrA] is linked to Fructoselysine 6-phosphate/Glucoselysine-6-phosphate (relation type not given).
* NQ499_05440 [bglF] is linked to Arbutin 6-phosphate/Salicin 6-phosphate (relation type not given).
* NQ499_01235 [scrA] is linked to Sucrose 6-phosphate (relation type not given).
* NQ499_00290 [crr] is linked to Arbutin 6-phosphate/Salicin 6-phosphate/6-Phospho-beta-D-glucosyl-(1,4)-D-glucose (relation type not given).
* NQ499_02815 [agaF] is linked to D-Galactosamine 6-phosphate (relation type not given).
* NQ499_02815 [agaF] is linked to N-Acetyl-D-galactosamine 6-phosphate (relation type not given).
* NQ499_00290 [crr] is linked to N-Acetylmuramic acid 6-phosphate (relation type not given).
* NQ499_00290 [crr] is linked to alpha,alpha'-Trehalose 6-phosphate (relation type not given).
* The complex of NQ499_00160 [lacE] + NQ499_00155 [lacF] is linked to Lactose 6'-phosphate (relation type not given).
* The complex of NQ499_00990 [celB] group + NQ499_04480 [celA] group + NQ499_03215 [celC]/NQ499_04475 [celC]/NQ499_11820 [celC] is linked to N,N'-Diacetylchitobiose 6'-phosphate/6-Phospho-beta-D-glucosyl-(1,4)-D-glucose (relation type not given).
* NQ499_10855 [ptsH]/NQ499_12640 [ptsH] activates NQ499_05585 [fruA] group (NQ499_05585 [fruA], NQ499_05660 [fruA], NQ499_10400 [fruA], NQ499_10405 [fruAb], NQ499_10410 [fruB]) by phosphorylation.
* D-Glucose is linked to NQ499_00290 [crr] (relation type not given).
* D-Mannose is linked to the complex of NQ499_01105 [manZ]/NQ499_05510 [manZ] + NQ499_01100 [manY]/NQ499_05505 [manY] + NQ499_11425 [manXa]/NQ499_05500 [manX] (relation type not given).
* pfkB is linked to beta-D-Fructose 1,6-bisphosphate (relation type not given).
* N-Acetyl-D-glucosamine is linked to nagE (relation type not given).
* Maltose/D-Glucose is linked to the complex of NQ499_10125 [malX] + NQ499_00290 [crr] (relation type not given).
* Fructoselysine/Glucoselysine is linked to the complex of NQ499_10280 [gfrD]/NQ499_11410 [gfrD] + NQ499_10285 [gfrC]/NQ499_11415 [gfrC] + NQ499_10290 [gfrB]/NQ499_11420 [gfrB] + NQ499_01110 [gfrA]/NQ499_10295 [gfrA] (relation type not given).
* Sucrose is linked to NQ499_01235 [scrA] (relation type not given).
* Arbutin/Salicin is linked to NQ499_05440 [bglF] (relation type not given).
* Arbutin/Salicin/Cellobiose is linked to NQ499_00290 [crr] (relation type not given).
* N-Acetyl-D-galactosamine is linked to NQ499_02815 [agaF] (relation type not given).
* D-Galactosamine is linked to NQ499_02815 [agaF] (relation type not given).
* alpha,alpha-Trehalose is linked to NQ499_00290 [crr] (relation type not given).
* N-Acetylmuramate is linked to NQ499_00290 [crr] (relation type not given).
* Lactose is linked to the complex of NQ499_00160 [lacE] + NQ499_00155 [lacF] (relation type not given).
* Cellobiose/Chitobiose is linked to the complex of NQ499_00990 [celB] group + NQ499_04480 [celA] group + NQ499_03215 [celC]/NQ499_04475 [celC]/NQ499_11820 [celC] (relation type not given).

[Genes]
* ptsP (NQ499_04380): phosphoenolpyruvate--protein phosphotransferase [K08483; EC 2.7.3.9]
* NQ499_10855: HPr family phosphocarrier protein [K02784]
* NQ499_12640: phosphocarrier protein HPr [K02784]
* NQ499_00290: PTS glucose transporter subunit IIA [K02777; EC 2.7.1.-]
* nagE (NQ499_05615): N-acetylglucosamine-specific PTS transporter subunit IIBC [K02804; EC 2.7.1.193]
* NQ499_10125: PTS transporter subunit EIIC [K02791; EC 2.7.1.199, 2.7.1.208]
* NQ499_01150: PTS transporter subunit IIBC [K20108; EC 2.7.1.208]
* NQ499_01235: sucrose-specific PTS transporter subunit IIBC [K02810; EC 2.7.1.211]
* NQ499_05440: beta-glucoside-specific PTS transporter subunit IIABC [K02757; EC 2.7.1.-]
* NQ499_00275: alpha-glucoside-specific PTS transporter subunit IIBC [K02750; EC 2.7.1.208, 2.7.1.-]
* NQ499_00155: PTS lactose/cellobiose transporter subunit IIA [K02786; EC 2.7.1.207]
* NQ499_00160: PTS transporter subunit EIIC [K02788; EC 2.7.1.207]
* NQ499_03215: PTS lactose/cellobiose transporter subunit IIA [K02759; EC 2.7.1.196, 2.7.1.205]
* NQ499_04475: PTS lactose/cellobiose transporter subunit IIA [K02759; EC 2.7.1.196, 2.7.1.205]
* NQ499_11820: PTS lactose/cellobiose transporter subunit IIA [K02759; EC 2.7.1.196, 2.7.1.205]
* NQ499_04480: PTS sugar transporter subunit IIB [K02760; EC 2.7.1.196, 2.7.1.205]
* NQ499_07255: PTS sugar transporter subunit IIB [K02760; EC 2.7.1.196, 2.7.1.205]
* NQ499_07605: PTS sugar transporter subunit IIB [K02760; EC 2.7.1.196, 2.7.1.205]
* NQ499_07955: PTS sugar transporter subunit IIB [K02760; EC 2.7.1.196, 2.7.1.205]
* NQ499_11815: PTS sugar transporter subunit IIB [K02760; EC 2.7.1.196, 2.7.1.205]
* NQ499_12835: PTS sugar transporter subunit IIB [K02760; EC 2.7.1.196, 2.7.1.205]
* NQ499_00990: PTS transporter subunit EIIC [K02761]
* NQ499_01085: PTS transporter subunit EIIC [K02761]
* NQ499_04485: PTS sugar transporter subunit IIC [K02761]
* NQ499_11810: PTS transporter subunit EIIC [K02761]
* NQ499_11425: hypothetical protein [K02793; EC 2.7.1.191]
* NQ499_05500: PTS sugar transporter subunit IIB [K02794; EC 2.7.1.191]
* NQ499_01100: PTS sugar transporter subunit IIC [K02795]
* NQ499_05505: PTS mannose/fructose/sorbose transporter subunit IIC [K02795]
* NQ499_01105: PTS system mannose/fructose/sorbose family transporter subunit IID [K02796]
* NQ499_05510: PTS system mannose/fructose/sorbose family transporter subunit IID [K02796]
* NQ499_01110: PTS N-acetylglucosamine transporter subunit IIBC [K19506; EC 2.7.1.-]
* NQ499_10295: PTS fructose transporter subunit IIA [K19506; EC 2.7.1.-]
* NQ499_10290: PTS sugar transporter subunit IIB [K19507; EC 2.7.1.-]
* NQ499_11420: PTS sugar transporter subunit IIB [K19507; EC 2.7.1.-]
* NQ499_10285: PTS sugar transporter subunit IIC [K19508]
* NQ499_11415: PTS sugar transporter subunit IIC [K19508]
* NQ499_10280: PTS system mannose/fructose/sorbose family transporter subunit IID [K19509]
* NQ499_11410: PTS system mannose/fructose/sorbose family transporter subunit IID [K19509]
* NQ499_02815: PTS sugar transporter subunit IIA [K02744; EC 2.7.1.-]
* NQ499_05585: fructose-specific PTS transporter subunit EIIC [K02770; EC 2.7.1.202]
* NQ499_05660: fructose-specific PTS transporter subunit EIIC [K02770; EC 2.7.1.202]
* NQ499_10400: PTS fructose transporter subunit IIC [K02770; EC 2.7.1.202]
* NQ499_10405: fructose PTS transporter subunit IIB [K02769; EC 2.7.1.202]
* NQ499_10410: fructose PTS transporter subunit IIA [K02768; EC 2.7.1.202]
* pfkB (NQ499_05655): 1-phosphofructokinase [K00882; EC 2.7.1.56]

The pathway described above: Phosphotransferase system (PTS) - Catenibacterium mitsuokai
KEGG pathway cmit02060
Class: Environmental Information Processing > Membrane transport
